Galactose metabolism in Photorhabdus khanii NC19

Class: Carbohydrate metabolism. Proteins placed by automatic annotation (unreviewed entries).

Member: galactokinase (EC 2.7.1.6). Genes: galK (PTE_01090, W3V9H0)
  alpha-D-galactose + ATP = alpha-D-galactose 1-phosphate + ADP + H(+) [RHEA:13553]
Member: UDP-glucose--hexose-1-phosphate uridylyltransferase (EC 2.7.7.12). Genes: PTE_01092 (W3VBH6)
  alpha-D-galactose 1-phosphate + UDP-alpha-D-glucose = alpha-D-glucose 1-phosphate + UDP-alpha-D-galactose [RHEA:13989]
Member: UDP-glucose 4-epimerase (EC 5.1.3.2). Genes: PTE_01989 (W3V7G9), PTE_01983 (W3V9S4)
  UDP-alpha-D-glucose = UDP-alpha-D-galactose [RHEA:22168]
